Polycomb repressive complex - Clinocottus analis (woolly sculpin)
KEGG pathway cana03083
Organism: Clinocottus analis (woolly sculpin) (Eukaryotes > Animals > Fishes > other Teleostei)
Genes are placed on KEGG's reference pathway by orthology. The organism may not use every step.
Class: Genetic Information Processing > Chromosome

Genes:
* skp1 (137803106): S-phase kinase-associated protein 1 [K03094]
* 137781116: casein kinase II subunit beta [K03115]
* csnk2b (137785146): casein kinase II subunit beta [K03115]
* 137785434: protein max-like isoform X1 [K04453]
* 137786873: E1A/CREB-binding protein [K04498; EC 2.3.1.48]
* ep300b (137787260): E1A/CREB-binding protein [K04498; EC 2.3.1.48]
* ep300a (137789222): E1A/CREB-binding protein [K04498; EC 2.3.1.48]
* crebbpa (137795049): E1A/CREB-binding protein [K04498; EC 2.3.1.48]
* 137782537: transcription factor Dp-1 [K04683]
* 137780003: ubiquitin-conjugating enzyme E2 D [K06689; EC 2.3.2.23]
* 137782691: ubiquitin-conjugating enzyme E2 D [K06689; EC 2.3.2.23]
* 137787335: ubiquitin-conjugating enzyme E2 D [K06689; EC 2.3.2.23]
* ube2d2 (137789359): ubiquitin-conjugating enzyme E2 D [K06689; EC 2.3.2.23]
* ube2d1b (137789568): ubiquitin-conjugating enzyme E2 D [K06689; EC 2.3.2.23]
* ube2d4 (137805084): ubiquitin-conjugating enzyme E2 D [K06689; EC 2.3.2.23]
* yy1b (137785740): transcription factor YY [K09201]
* yy1a (137788150): transcription factor YY [K09201]
* e2f6 (137801363): transcription factor E2F6 [K09390]
* 137786769: forkhead box protein K [K09404]
* foxk2a (137789756): forkhead box protein K [K09404]
* foxk1 (137793004): forkhead box protein K [K09404]
* 137790708: protein O-GlcNAc transferase [K09667; EC 2.4.1.255]
* kdm2ba (137779074): F-box and leucine-rich repeat protein 10/11 [K10276; EC 1.14.11.27]
* kdm2bb (137784224): F-box and leucine-rich repeat protein 10/11 [K10276; EC 1.14.11.27]
* kdm2ab (137792491): F-box and leucine-rich repeat protein 10/11 [K10276; EC 1.14.11.27]
* kdm2aa (137794845): F-box and leucine-rich repeat protein 10/11 [K10276; EC 1.14.11.27]
* rnf2 (137782367): E3 ubiquitin-protein ligase RNF1/2 [K10695; EC 2.3.2.27]
* 137785167: E3 ubiquitin-protein ligase RNF1/2 [K10695; EC 2.3.2.27]
* rbbp4 (137784402): histone-binding protein RBBP4 [K10752]
* rbbp7 (137785197): histone-binding protein RBBP4 [K10752]
* 137787329: histone-binding protein RBBP4 [K10752]
* ezh2 (137788793): [histone H3]-lysine27 N-trimethyltransferase EZH2 [K11430; EC 2.1.1.356]
* cbx4 (137787183): E3 SUMO-protein ligase CBX4 [K11452; EC 2.3.2.-]
* 137793306: E3 SUMO-protein ligase CBX4 [K11452; EC 2.3.2.-]
* cbx7a (137786184): chromobox protein 7 [K11454]
* cbx7b (137789191): chromobox protein 7 [K11454]
* cbx8a (137786774): chromobox protein 8 [K11455]
* cbx8b (137793033): chromobox protein 8 [K11455]
* phc1 (137781083): polyhomeotic-like protein 1 [K11456]
* 137785193: polyhomeotic-like protein 1 [K11456]
* phc2b (137796576): polyhomeotic-like protein 2 [K11457]
* 137800105: polyhomeotic-like protein 2 [K11457]
* 137792829: polycomb complex protein BMI-1-like [K11460]
* 137781209: polycomb protein SCMH1 [K11461]
* eed (137794176): polycomb protein EED [K11462]
* 137786605: polycomb protein SUZ12 [K11463]
* suz12b (137794937): polycomb protein SUZ12 [K11463]
* 137795556: sex comb on midleg-like protein 2 [K11465]
* scml2 (137801964): sex comb on midleg-like protein 2 [K11465]
* phf1 (137781625): PHD finger protein 1 [K11467]
* yaf2 (137791445): YY1-associated factor 2 [K11468]
* 137804546: YY1-associated factor 2 [K11468]
* rybpb (137796694): RING1 and YY1-binding protein [K11469]
* pcgf6 (137779855): polycomb group RING finger protein 6 [K11470]
* asxl2 (137787909): additional sex combs-like protein [K11471]
* asxl1 (137800463): additional sex combs-like protein [K11471]
* jarid2b (137784796): protein Jumonji [K11478]
* aurkb (137789965): aurora kinase B [K11479; EC 2.7.11.1]
* mtf2 (137782324): metal regulatory transcription factor 2 [K11485]
* 137803348: PHD finger protein 19 [K11486]
* phf19 (137803353): PHD finger protein 19 [K11486]
* 137796508: polycomb group RING finger protein 3 [K11488]
* pcgf5b (137779807): polycomb group RING finger protein 5 [K11489]
* cbx3b (137781161): chromobox protein 3 [K11586]
* cbx3a (137785134): chromobox protein 3 [K11586]
* dcaf7 (137786299): DDB1- and CUL4-associated factor 7 [K11805]
* 137789305: DDB1- and CUL4-associated factor 7 [K11805]
* usp7 (137787060): ubiquitin carboxyl-terminal hydrolase 7 [K11838; EC 3.4.19.12]
* usp45 (137781423): ubiquitin carboxyl-terminal hydrolase 16/45 [K11844; EC 3.4.19.12]
* usp16 (137790578): ubiquitin carboxyl-terminal hydrolase 16/45 [K11844; EC 3.4.19.12]
* tex10 (137780946): pre-rRNA-processing protein IPI1 [K14827]
* wdr5 (137783632): COMPASS component SWD3 [K14963]
* hcfc1a (137796361): host cell factor 1 [K14966]
* ezh1 (137786180): [histone H3]-lysine27 N-trimethyltransferase EZH1 [K17451; EC 2.1.1.356]
* auts2a (137802473): autism susceptibility gene 2 protein [K23214]
* bcor (137782886): bcl-6 corepressor [K23215]
* 137793973: bcl-6 corepressor [K23215]
* mbd5 (137793946): methyl-CpG-binding domain protein 5 [K23219]
* magl (137786063): MAX gene-associated protein [K23399]
* 137802389: MAX gene-associated protein [K23399]
* mgaa (137802391): MAX gene-associated protein [K23399]
* fbrsl1 (137804968): fibrosin-1-like protein [K26254]
* lcor (137798682): ligand-dependent corepressor [K26260]
* mbd6 (137800290): methyl-CpG-binding domain protein 6 [K26585]
